Phytohormone action > gibberellin > modification and degradation > gibberellin-A12 hydration enzyme (GAS2)
Beta vulgaris subsp. vulgaris, MapMan bin assignment (MapMan store resource 534)

Identifier: 11.6.3.3
Parent bin: Phytohormone action > gibberellin > modification and degradation

Genes assigned to this bin (1):
- bv7_161250_feki
